L-leucine biosynthesis in Mucilaginibacter frigoritolerans

Class: Amino-acid biosynthesis. Proteins placed by automatic annotation (unreviewed entries).

Sub-pathway: L-leucine from 3-methyl-2-oxobutanoate
Step 2 of 4: 3-isopropylmalate dehydratase (EC 4.2.1.33). Genes: leuC (JN11_02541, A0A562U082), JN11_02542 (A0A562U1Q6)
  (2R,3S)-3-isopropylmalate = (2S)-2-isopropylmalate [RHEA:32287]
Step 3 of 4: 3-isopropylmalate dehydrogenase (EC 1.1.1.85). Genes: leuB (JN11_02538, A0A562U054)
  (2R,3S)-3-isopropylmalate + NAD(+) = 4-methyl-2-oxopentanoate + CO2 + NADH [RHEA:32271]
Step 4 of 4: branched-chain-amino-acid transaminase (EC 2.6.1.42). Genes: JN11_02530 (A0A562U1L8)
  L-valine + 2-oxoglutarate = 3-methyl-2-oxobutanoate + L-glutamate [RHEA:24813]
  L-leucine + 2-oxoglutarate = 4-methyl-2-oxopentanoate + L-glutamate [RHEA:18321]
  L-isoleucine + 2-oxoglutarate = (S)-3-methyl-2-oxopentanoate + L-glutamate [RHEA:24801]
